Methane metabolism - Rickettsia africae
KEGG pathway raf00680
Organism: Rickettsia africae (Prokaryotes > Bacteria > Alphaproteobacteria > Rickettsia)
The steps and any description are KEGG's general ones. This genome's genes are matched to them by orthology.
Class: Metabolism > Energy metabolism

Methane is metabolized principally by methanotrophs and methanogens in the global carbon cycle. Methanotrophs consume methane as the only source of carbon, while methanogens produce methane as a metabolic byproduct. Methylotrophs, which are microorganisms that can obtain energy for growth by oxidizing one-carbon compounds, such as methanol and methane, are situated between methanotrophs and methanogens. Methanogens can obtain energy for growth by converting a limited number of substrates to methane under anaerobic conditions. Three types of methanogenic pathways are known: CO2 to methane, methanol to methane, and acetate to methane. Methanogens use 2-mercaptoethanesulfonate (CoM; coenzyme M) as the terminal methyl carrier in methanogenesis and have four enzymes for CoM biosynthesis. Coenzyme B-Coenzyme M heterodisulfide reductase (Hdr), requiring for the final reaction steps of methanogenic pathway, is divided into two types: cytoplasmic HdrABC in most methanogens and membrane-bound HdrED in Methanosarcina species. In methanotrophs and methyltrophs methane is oxidized to form formaldehyde, which is at the diverging point for further oxidation to CO2 for energy source and assimilation for biosynthesis. There are three pathways that convert formaldehyde to C2 or C3 compounds: serine pathway, ribulose monophosphate pathway, and xylulose monophosphate pathway. The first two pathways are found in prokaryotes and the third is found in yeast. As a special case of methylotrophs, various amines can be used as carbon sources in trimethylamine metabolism.

Reactions
* Glycine => L-Serine. 5,10-Methylenetetrahydrofolate + Glycine + H2O <=> Tetrahydrofolate + L-Serine (R00945, EC 2.1.2.1). Catalysed by glycine hydroxymethyltransferase: glyA (RAF_ORF1044).
* Oxaloacetate => (S)-Malate. (S)-Malate + NAD+ <=> Oxaloacetate + NADH + H+ (R00342, EC 1.1.1.37). Catalysed by malate dehydrogenase: mdh (RAF_ORF0481).
* (2R)-3-Sulfolactate => 3-Sulfopyruvate. (2R)-3-Sulfolactate + NAD+ <=> 3-Sulfopyruvate + NADH + H+ (R07136, EC 1.1.1.37). Catalysed by malate dehydrogenase: mdh.
* L-Serine => 5,10-Methylenetetrahydromethanopterin. L-Serine + 5,6,7,8-Tetrahydromethanopterin <=> 5,10-Methylenetetrahydromethanopterin + Glycine + H2O (R09099, EC 2.1.2.1). Catalysed by glycine hydroxymethyltransferase: glyA.

Compounds on the reference map, across all species
CO2; Pyruvate; Acetyl-CoA; Acetate; Oxaloacetate; Glycine; Glyoxylate; Formate; L-Serine; Formaldehyde; Phosphoenolpyruvate; L-Tyrosine; D-Fructose 6-phosphate; Tetrahydrofolate; Glycerone phosphate; D-Glyceraldehyde 3-phosphate; Methanol; 5,10-Methylenetetrahydrofolate; (S)-Malate; Hydroxypyruvate; Glycerone; 3-Phospho-D-glycerate; D-Ribulose 5-phosphate; Methylamine; Acetyl phosphate; D-Xylulose 5-phosphate; CO; D-Glycerate; 2-Oxoadipate; D-Fructose 1,6-bisphosphate; Tyramine; Dimethylamine; Trimethylamine; Sulfoacetaldehyde; 2-Phospho-D-glycerate; Methanofuran; Coenzyme F420; Formylmethanofuran; O-Phospho-L-serine; S-Formylglutathione; N-Methyl-L-glutamate; Reduced coenzyme F420; Trimethylamine N-oxide; 5,6,7,8-Tetrahydromethanopterin; 5-Formyl-5,6,7,8-tetrahydromethanopterin; Methane; 3-Phosphonooxypyruvate; Coenzyme M; 2-(Methylthio)ethanesulfonate; 5,10-Methenyltetrahydromethanopterin; L-Malyl-CoA; 5,10-Methylenetetrahydromethanopterin; 5-Methyl-5,6,7,8-tetrahydromethanopterin; Coenzyme B; 5-Amino-6-(1-D-ribitylamino)uracil; Coenzyme M 7-mercaptoheptanoylthreonine-phosphate heterodisulfide; 3-Sulfopyruvate; D-arabino-Hex-3-ulose 6-phosphate; (2R)-O-Phospho-3-sulfolactate; (2R)-3-Sulfolactate; S-(Hydroxymethyl)glutathione; (R)-(Homo)2-citrate; 2-Oxopimelate; 2-Oxosuberate; 7-Oxoheptanoic acid; 7-Mercaptoheptanoic acid; 7-Mercaptoheptanoylthreonine; (-)-threo-Iso(homo)2-citrate; (R)-(Homo)3-citrate; (-)-threo-Iso(homo)3-citrate; 5-Methyl-H4SPT; Tetrahydrosarcinapterin; Coenzyme F420-3; Coenzyme F420-1; Coenzyme F420-0; 7,8-Didemethyl-8-hydroxy-5-deazariboflavin; (2S)-Lactyl-2-diphospho-5'-guanosine; (2S)-2-Phospholactate; cis-(Homo)2-aconitate; cis-(Homo)3-aconitate; gamma-Glutamyltyramine; (5-Formylfuran-3-yl)methyl phosphate; [5-(Aminomethyl)furan-3-yl]methyl phosphate; [5-(Aminomethyl)furan-3-yl]methyl diphosphate; (4-{4-[2-(gamma-L-Glutamylamino)ethyl]phenoxymethyl}furan-2-yl)methanamine; 5-Amino-5-(4-hydroxybenzyl)-6-(D-ribitylimino)-5,6-dihydrouracil; Dehydro coenzyme F420-0; Enolpyruvoyl-2-diphospho-5'-guanosine

Related pathways
* Glycolysis / Gluconeogenesis; Glycine, serine and threonine metabolism; Lysine biosynthesis; Glyoxylate and dicarboxylate metabolism; Other carbon fixation pathways; Folate biosynthesis; Nitrogen metabolism
